Organism: Homo sapiens
Evidence: text mining, prediction, high-throughput screens or automatic expansion of pathway diagrams; not curated as such by hand

Text-mined or predicted regulation:
- Transcription factors without a cited paper, each regulates transcription of [this gene product]: EGR1, TFAP2C [PAZAR, DoRothEA confidence D]

Target: TPTE
Identifier: P56180
Protein name: Putative tyrosine-protein phosphatase TPTE